Coenzyme metabolism > iron-sulfur cluster assembly machinery > plastidial SUF system > assembly phase > SUF-SE sulfur transfer complex > cysteine desulfurase activator component SUF-E2/3
Lotus japonicus, MapMan bin assignment (PLAZA 5.0)

Identifier: 7.11.1.1.2.3
Parent bin: Coenzyme metabolism > iron-sulfur cluster assembly machinery > plastidial SUF system > assembly phase > SUF-SE sulfur transfer complex

Genes assigned to this bin (1):
- Lj4g0018547
